Organism: Nitratidesulfovibrio vulgaris Hildenborough, genome GCF_000195755.1 (Thermodesulfobacteriota); 1 of 2 orthologous groups of one pathway present.

- AceB, Malate synthase (COG2225; EC 2.3.3.9): DVU_RS03330 (WP_010938002.1, 729 aa)
Not found in this genome: AceA (COG2224)

Pathway or system: TCA cycle, glyoxylate bypass.
